DUMP biosynthesis in Drosophila willistoni

Class: Pyrimidine metabolism. Proteins placed by automatic annotation (unreviewed entries).

Sub-pathway: dUMP from dCTP (dUTP route)
Step 2 of 2: dUTP diphosphatase (EC 3.6.1.23). Genes: Dwil\GK21239 (Dwil_GK21239, B4N2R1)
  dUTP + H2O = dUMP + diphosphate + H(+) [RHEA:10248]
